2-deoxy-D-ribose 1-phosphate degradation in Clostridium paraputrificum

Class: Carbohydrate degradation. Proteins placed by automatic annotation (unreviewed entries).

Sub-pathway: D-glyceraldehyde 3-phosphate and acetaldehyde from 2-deoxy-alpha-D-ribose 1-phosphate
Step 2 of 2: deoxyribose-phosphate aldolase (EC 4.1.2.4). Genes: deoC (CP373A1_03185, A0A1B8RT31)
  2-deoxy-D-ribose 5-phosphate = D-glyceraldehyde 3-phosphate + acetaldehyde [RHEA:12821]
